MapMan bin: RNA processing > pre-mRNA splicing > U1/U2/U4/U5-associated Sm accessory ribonucleoprotein complex > component Sm-B
Species: Durio zibethinus
Database: MapMan bin assignment (PLAZA 5.0)
Identifier: 16.2.2.1
Parent bin: RNA processing > pre-mRNA splicing > U1/U2/U4/U5-associated Sm accessory ribonucleoprotein complex

Genes assigned to this bin (1):
- Duzib160G0857
